XMP biosynthesis via de novo pathway in Mycolicibacterium helvum

Class: Purine metabolism. Proteins placed by automatic annotation (unreviewed entries).

Sub-pathway: XMP from IMP
Step 1 of 1: IMP dehydrogenase (EC 1.1.1.205). Genes: guaB (MHEL_34530, A0A7I7T8A0)
  IMP + NAD(+) + H2O = XMP + NADH + H(+) [RHEA:11708]
